EMBL GEMs Erwinia teleogrylli SCU B244: Murein Recycling
Organism: Erwinia teleogrylli SCU B244
34 reactions and 36 genes.
The model file names no subsystems; reactions are grouped by the subsystem or pathway that their identifiers have in BiGG, VMH, KEGG or MetaCyc, so a group may be only a fragment of its pathway.

- H2O + Two disacharide linked murein units, tripeptide crosslinked tetrapeptide (A2pm->D-ala) (middle of chain) => Two linked disacharide tetrapeptide and tripeptide murein units (uncrosslinked, middle of chain) in the periplasm. Murein D,D-endopeptidase (murein3px4p) (periplasm), encoded by WP_058910836.1 or WP_058912726.1 or WP_058913840.1.
- Two linked disacharide tetrapeptide and tripeptide murein units (uncrosslinked, middle of chain) => N-Acetyl-D-glucosamine(anhydrous)N-Acetylmuramyl-tripeptide + N-Acetyl-D-glucosamine(anhydrous)N-Acetylmuramyl-tetrapeptide in the periplasm. Murein lytic transglycosylase (murein4p3p) (periplasm), encoded by WP_058911156.1 or WP_058911960.1 or WP_058912025.1 or WP_058912157.1 or WP_058913031.1 or WP_058913210.1 or WP_058913455.1 or WP_058914144.1.
- N-Acetyl-D-glucosamine(anhydrous)N-Acetylmuramyl-tripeptide + H2O => L-alanine-D-glutamate-meso-2,6-diaminoheptanedioate + N-Acetyl-D-glucosamine(anhydrous)N-Acetylmuramic acid in the periplasm. N-Acetyl-D-glucosamine(anhydrous)N-Acetylmuramyl-tripeptide amidase (periplasm), encoded by WP_058912512.1 or WP_058912650.1 or WP_058913728.1.
- ATP [cytosol] + H2O [cytosol] + L-alanine-D-glutamate-meso-2,6-diaminoheptanedioate [periplasm] => L-alanine-D-glutamate-meso-2,6-diaminoheptanedioate [cytosol] + ADP [cytosol] + H+ [cytosol] + Phosphate [cytosol]. Tripeptide (LalaDgluMdap) transport via ABC system (periplasm), encoded by WP_058910241.1 and WP_058910294.1 and WP_058910295.1 and WP_058910296.1 and WP_058910297.1.
- L-alanine-D-glutamate-meso-2,6-diaminoheptanedioate + H2O => Meso-2,6-Diaminoheptanedioate + L-alanine-D-glutamate in the cytosol. L-alanyl-gamma-D-glutamyl-meso-diaminopimelate hydrolase, encoded by WP_058910242.1.
- L-alanine-D-glutamate <=> L-alanine-L-glutamate in the cytosol. L-alanyl-gamma-glutamate epimerase (EC 5.1.1.20), encoded by WP_058910243.1.
- L-alanine-L-glutamate + H2O => L-Alanine + L-Glutamate in the cytosol. L-alanyl-gamma-L-glutamate peptidase (EC 3.4.13.18), encoded by WP_058912004.1.
- L-alanine-D-glutamate-meso-2,6-diaminoheptanedioate + ATP + UDP-N-acetylmuramate => ADP + H+ + Phosphate + UDP-N-acetylmuramoyl-L-alanyl-D-gamma-glutamyl-meso-2,6-diaminopimelate in the cytosol. UDP-N-acetylmuramate:L-alanyl-gamma-D-glutamyl-meso-diaminopimelate ligase, encoded by WP_058912575.1.
- N-Acetyl-D-glucosamine(anhydrous)N-Acetylmuramic acid [periplasm] + H+ [periplasm] => N-Acetyl-D-glucosamine(anhydrous)N-Acetylmuramic acid [cytosol] + H+ [cytosol]. GlcNAc-anhMurNAc transport in via proton symport (periplasm), encoded by WP_058911546.1.
- N-Acetyl-D-glucosamine(anhydrous)N-Acetylmuramic acid + H2O => N-Acetyl-D-glucosamine + 1,6-anhydrous-N-Acetylmuramate in the cytosol. N-Acetyl-D-glucosamine(anhydrous)N-Acetylmuramyl beta -1,4-N-acetylglucosaminidase, encoded by WP_058913993.1.
- N-Acetyl-D-glucosamine + ATP => N-Acetyl-D-glucosamine 6-phosphate + ADP + H+ in the cytosol. N-acetylglucosamine kinase (EC 2.7.1.59), encoded by WP_058909711.1 or WP_058909716.1.
- 1,6-anhydrous-N-Acetylmuramate + ATP + H2O => N-acetylmuramate 6-phosphate + ADP + H+ in the cytosol. 1,6-anhydrous-N-Acetylmuramate kinase, encoded by WP_058909925.1.
- N-Acetyl-D-glucosamine(anhydrous)N-Acetylmuramyl-tripeptide [periplasm] + H+ [periplasm] => N-Acetyl-D-glucosamine(anhydrous)N-Acetylmuramyl-tripeptide [cytosol] + H+ [cytosol]. GlcNAc-anhMurNAc tripeptide transport in via proton symport (periplasm), encoded by WP_058911546.1.
- N-Acetyl-D-glucosamine(anhydrous)N-Acetylmuramyl-tripeptide + H2O => L-alanine-D-glutamate-meso-2,6-diaminoheptanedioate + N-Acetyl-D-glucosamine(anhydrous)N-Acetylmuramic acid in the cytosol. N-Acetyl-D-glucosamine(anhydrous)N-Acetylmuramyl-tripeptide amidase, encoded by WP_058912268.1 or WP_058913064.1.
- N-Acetyl-D-glucosamine(anhydrous)N-Acetylmuramyl-tripeptide + H2O => N-Acetyl-D-glucosamine + 1,6-anhydrous-N-Acetylmuramyl-tripeptide in the cytosol. N-Acetyl-D-glucosamine(anhydrous)N-Acetylmuramyl-tripeptide beta -1,4-N-acetylglucosaminidase, encoded by WP_058913993.1.
- 1,6-anhydrous-N-Acetylmuramyl-tripeptide + H2O => L-alanine-D-glutamate-meso-2,6-diaminoheptanedioate + 1,6-anhydrous-N-Acetylmuramate in the cytosol. Anhydrous-N-Acetylmuramyl-tripeptide amidase, encoded by WP_058912268.1 or WP_058913064.1.
- N-Acetyl-D-glucosamine(anhydrous)N-Acetylmuramyl-tetrapeptide + H2O => L-alanine-D-glutamate-meso-2,6-diaminoheptanedioate-D-alanine + N-Acetyl-D-glucosamine(anhydrous)N-Acetylmuramic acid in the periplasm. N-Acetyl-D-glucosamine(anhydrous)N-Acetylmuramyl-tetrapeptide amidase (periplasm), encoded by WP_058912512.1 or WP_058912650.1 or WP_058913728.1.
- ATP [cytosol] + H2O [cytosol] + L-alanine-D-glutamate-meso-2,6-diaminoheptanedioate-D-alanine [periplasm] => L-alanine-D-glutamate-meso-2,6-diaminoheptanedioate-D-alanine [cytosol] + ADP [cytosol] + H+ [cytosol] + Phosphate [cytosol]. Tetrapeptide (LalaDgluMdapDala) transport via ABC system (periplasm), encoded by WP_058910294.1 and WP_058910295.1 and WP_058910296.1 and WP_058910297.1 and WP_058910298.1.
- L-alanine-D-glutamate-meso-2,6-diaminoheptanedioate-D-alanine + H2O => L-alanine-D-glutamate-meso-2,6-diaminoheptanedioate + D-Alanine in the cytosol. Tetrapeptide L,D-carboxypeptidase, encoded by WP_058912934.1.
- L-alanine-D-glutamate-meso-2,6-diaminoheptanedioate-D-alanine + ATP + UDP-N-acetylmuramate => ADP + H+ + Phosphate + UDP-N-acetylmuramoyl-L-alanyl-D-gamma-glutamyl-meso-2,6-diaminopimelate-D-alanine in the cytosol. UDP-N-acetylmuramate:L-alanyl-gamma-D-glutamyl-meso-diaminopimelate-D-alanine ligase, encoded by WP_058912575.1.
- H2O + UDP-N-acetylmuramoyl-L-alanyl-D-gamma-glutamyl-meso-2,6-diaminopimelate-D-alanine => D-Alanine + UDP-N-acetylmuramoyl-L-alanyl-D-gamma-glutamyl-meso-2,6-diaminopimelate in the cytosol. UDP-N-acetylmuramoyl-L-alanyl-D-gamma-glutamyl-meso-2,6-diaminopimelate-D-alanine L,D-carboxypeptidase, encoded by WP_058912934.1.
- N-Acetyl-D-glucosamine(anhydrous)N-Acetylmuramyl-tetrapeptide [periplasm] + H+ [periplasm] => N-Acetyl-D-glucosamine(anhydrous)N-Acetylmuramyl-tetrapeptide [cytosol] + H+ [cytosol]. GlcNAc-anhMurNAc tetrapeptide transport in via proton symport (periplasm), encoded by WP_058911546.1.
- N-Acetyl-D-glucosamine(anhydrous)N-Acetylmuramyl-tetrapeptide + H2O => L-alanine-D-glutamate-meso-2,6-diaminoheptanedioate-D-alanine + N-Acetyl-D-glucosamine(anhydrous)N-Acetylmuramic acid in the cytosol. N-Acetyl-D-glucosamine(anhydrous)N-Acetylmuramyl-tetrapeptide amidase, encoded by WP_058912268.1 or WP_058913064.1.
- N-Acetyl-D-glucosamine(anhydrous)N-Acetylmuramyl-tetrapeptide + H2O => D-Alanine + N-Acetyl-D-glucosamine(anhydrous)N-Acetylmuramyl-tripeptide in the cytosol. N-Acetyl-D-glucosamine(anhydrous)N-Acetylmuramyl-tetrapeptide L,D-carboxypeptidase, encoded by WP_058912934.1.
- N-Acetyl-D-glucosamine(anhydrous)N-Acetylmuramyl-tetrapeptide + H2O => N-Acetyl-D-glucosamine + 1,6-anhydrous-N-Acetylmuramyl-tetrapeptide in the cytosol. N-Acetyl-D-glucosamine(anhydrous)N-Acetylmuramyl-tetrapeptide beta -1,4-N-acetylglucosaminidase, encoded by WP_058913993.1.
- 1,6-anhydrous-N-Acetylmuramyl-tetrapeptide + H2O => L-alanine-D-glutamate-meso-2,6-diaminoheptanedioate-D-alanine + 1,6-anhydrous-N-Acetylmuramate in the cytosol. Anhydrous-N-Acetylmuramyl-tetrapeptide amidase, encoded by WP_058912268.1 or WP_058913064.1.
- 1,6-anhydrous-N-Acetylmuramyl-tetrapeptide + H2O => D-Alanine + 1,6-anhydrous-N-Acetylmuramyl-tripeptide in the cytosol. Anhydrous-N-Acetylmuramyl-tetrapeptide L,D-carboxypeptidase, encoded by WP_058912934.1.
- H2O + Two disacharide linked murein units, pentapeptide crosslinked tetrapeptide (A2pm->D-ala) (middle of chain) => Two linked disacharide pentapeptide and tetrapeptide murein units (uncrosslinked, middle of chain) in the periplasm. Murein D,D-endopeptidase (murein5px4p) (periplasm), encoded by WP_058910836.1 or WP_058912726.1 or WP_058913840.1.
- H2O + Three disacharide linked murein units (tetrapeptide crosslinked tetrapeptide (A2pm->D-ala) & tetrapeptide corsslinked tetrapeptide (A2pm->D-ala)) (middle of chain) => Three disacharide linked murein units (tetrapeptide crosslinked tetrapeptide (A2pm->D-ala), one uncrosslinked tetrapaptide) (middle of chain) in the periplasm. Murein D,D-endopeptidase (murein4px4px4p) (periplasm), encoded by WP_058910836.1 or WP_058912726.1 or WP_058913840.1.
- Three disacharide linked murein units (tetrapeptide crosslinked tetrapeptide (A2pm->D-ala), one uncrosslinked tetrapaptide) (middle of chain) => N-Acetyl-D-glucosamine(anhydrous)N-Acetylmuramyl-tetrapeptide + Two disacharide linked murein units, tetrapeptide corsslinked tetrapeptide (A2pm->D-ala) (middle of chain) in the periplasm. Murein lytic transglycosylase (murein4px4p4p) (periplasm), encoded by WP_058911156.1 or WP_058911960.1 or WP_058912025.1 or WP_058912157.1 or WP_058913031.1 or WP_058913210.1 or WP_058913455.1 or WP_058914144.1.
- H2O + Two disacharide linked murein units, tetrapeptide corsslinked tetrapeptide (A2pm->D-ala) (middle of chain) => Two linked disacharide tetrapeptide murein units (uncrosslinked, middle of chain) in the periplasm. Murein D,D-endopeptidase (murein4px4p) (periplasm), encoded by WP_058910836.1 or WP_058912726.1 or WP_058913840.1.
- Two linked disacharide tetrapeptide murein units (uncrosslinked, middle of chain) => 2 N-Acetyl-D-glucosamine(anhydrous)N-Acetylmuramyl-tetrapeptide in the periplasm. Murein lytic transglycosylase (murein4p4p) (periplasm), encoded by WP_058911156.1 or WP_058911960.1 or WP_058912025.1 or WP_058912157.1 or WP_058913031.1 or WP_058913210.1 or WP_058913455.1 or WP_058914144.1.
- H2O + Two disacharide linked murein units, pentapeptide corsslinked tripeptide (A2pm->A2pm) (middle of chain) => Two linked disacharide pentapeptide and tripeptide murein units (uncrosslinked, middle of chain) in the periplasm. Murein L,D-endopeptidase (murein5px3p) (periplasm), encoded by WP_058909780.1 or WP_058913273.1 or WP_058913692.1 or WP_071608828.1.
- Two linked disacharide tripeptide murein units (uncrosslinked, middle of chain) => 2 N-Acetyl-D-glucosamine(anhydrous)N-Acetylmuramyl-tripeptide in the periplasm. Murein lytic transglycosylase (murein3p3p) (periplasm), encoded by WP_058911156.1 or WP_058911960.1 or WP_058912025.1 or WP_058912157.1 or WP_058913031.1 or WP_058913210.1 or WP_058913455.1 or WP_058914144.1.